Pyruvate metabolism - Centruroides vittatus (striped bark scorpion)
KEGG pathway cvs00620
Organism: Centruroides vittatus (striped bark scorpion) (Eukaryotes > Animals > other Arthropods > Chelicerates)
Projected from a reference pathway through KEGG orthologs, so not all of it need apply to this organism.
Only part of this genome's gene assignments is listed here.
Class: Metabolism > Carbohydrate metabolism

[Pyruvate oxidation, pyruvate => acetyl-CoA (module M00307, complete in this genome)]
1. Pyruvate + Thiamin diphosphate => 2-(alpha-Hydroxyethyl)thiamine diphosphate. Pyruvate + Thiamin diphosphate <=> 2-(alpha-Hydroxyethyl)thiamine diphosphate + CO2 (R00014, EC 1.2.4.1). Catalysed by pyruvate dehydrogenase E1 component subunit alpha: 136974003; pyruvate dehydrogenase E1 component subunit beta: Pdhb (136968170).
2. 2-(alpha-Hydroxyethyl)thiamine diphosphate + Enzyme N6-(lipoyl)lysine <=> [Dihydrolipoyllysine-residue acetyltransferase] S-acetyldihydrolipoyllysine + Thiamin diphosphate (R03270, EC 1.2.4.1). Catalysed by pyruvate dehydrogenase E1 component subunit alpha: 136974003; pyruvate dehydrogenase E1 component subunit beta: Pdhb.
3. [Dihydrolipoyllysine-residue acetyltransferase] S-acetyldihydrolipoyllysine <=> Acetyl-CoA + Enzyme N6-(dihydrolipoyl)lysine. Acetyl-CoA + Enzyme N6-(dihydrolipoyl)lysine <=> CoA + [Dihydrolipoyllysine-residue acetyltransferase] S-acetyldihydrolipoyllysine (R02569, EC 2.3.1.12). Catalysed by pyruvate dehydrogenase E2 component (dihydrolipoyllysine-residue acetyltransferase): muc (136988608).
* Alternative to steps 1-3: Pyruvate => Acetyl-CoA. Pyruvate + CoA + NAD+ <=> Acetyl-CoA + CO2 + NADH + H+ (R00209, EC 1.2.1.104). Catalysed by pyruvate dehydrogenase E1 component subunit alpha: 136974003; pyruvate dehydrogenase E1 component subunit beta: Pdhb; dihydrolipoyl dehydrogenase: 136977409; pyruvate dehydrogenase E2 component (dihydrolipoyllysine-residue acetyltransferase): muc.
4. Enzyme N6-(dihydrolipoyl)lysine <=> Enzyme N6-(lipoyl)lysine. Enzyme N6-(dihydrolipoyl)lysine + NAD+ <=> Enzyme N6-(lipoyl)lysine + NADH + H+ (R07618, EC 1.8.1.4). Catalysed by dihydrolipoyl dehydrogenase: 136977409.

[Further reactions]
* (S)-Malate <=> Pyruvate + CO2. (S)-Malate + NADP+ <=> Pyruvate + CO2 + NADPH + H+ (R00216, EC 1.1.1.40). Catalysed by malate dehydrogenase (oxaloacetate-decarboxylating)(NADP+): 136971807.
* Oxaloacetate <=> (S)-Malate. (S)-Malate + NAD+ <=> Oxaloacetate + NADH + H+ (R00342, EC 1.1.1.37). Catalysed by malate dehydrogenase: Mdh1 (136986922); malate dehydrogenase: Mdh2 (136974206).
* Phosphoenolpyruvate => Pyruvate. ATP + Pyruvate <=> ADP + Phosphoenolpyruvate (R00200, EC 2.7.1.40). Catalysed by pyruvate kinase: 136986809.
* Acetate <=> Acetyl adenylate. ATP + Acetate <=> Diphosphate + Acetyl adenylate (R00316, EC 6.2.1.1). Catalysed by acetyl-CoA synthetase: 136970637, AcCoAS (136989709).
* Acetyl adenylate <=> Acetyl-CoA. Acetyl adenylate + CoA <=> AMP + Acetyl-CoA (R00236, EC 6.2.1.1). Catalysed by acetyl-CoA synthetase: 136970637, AcCoAS.
* Acetyl-CoA => Acetoacetyl-CoA. 2 Acetyl-CoA <=> CoA + Acetoacetyl-CoA (R00238, EC 2.3.1.9). Catalysed by acetyl-CoA C-acetyltransferase: Acat1 (136972412), 136988979.
* Pyruvate => Oxaloacetate. ATP + Pyruvate + HCO3- <=> ADP + Orthophosphate + Oxaloacetate (R00344, EC 6.4.1.1). Catalysed by pyruvate carboxylase: PCB (136969562).
* Acetyl-CoA => Malonyl-CoA. ATP + Acetyl-CoA + HCO3- <=> ADP + Orthophosphate + Malonyl-CoA (R00742, EC 6.4.1.2). Catalysed by acetyl-CoA carboxylase / biotin carboxylase 1: ACC (136977587).
* (R)-Lactate => Pyruvate. (R)-Lactate + 2 Ferricytochrome c <=> Pyruvate + 2 Ferrocytochrome c + 2 H+ (R00197, EC 1.1.2.4). Catalysed by D-lactate dehydrogenase (cytochrome): 136989807.
* Phosphoenolpyruvate => Pyruvate. Nucleoside triphosphate + Pyruvate <=> NDP + Phosphoenolpyruvate (R02320, EC 2.7.1.40). Catalysed by pyruvate kinase: 136986809.
* Oxaloacetate <=> Phosphoenolpyruvate. GTP + Oxaloacetate <=> GDP + Phosphoenolpyruvate + CO2 (R00431, EC 4.1.1.32). Catalysed by phosphoenolpyruvate carboxykinase (GTP): 136990290.
* Oxaloacetate <=> Phosphoenolpyruvate. ITP + Oxaloacetate <=> IDP + Phosphoenolpyruvate + CO2 (R00726, EC 4.1.1.32). Catalysed by phosphoenolpyruvate carboxykinase (GTP): 136990290.
* (S)-Malate <=> Fumarate. (S)-Malate <=> Fumarate + H2O (R01082, EC 4.2.1.2). Catalysed by fumarate hydratase, class II: 136986095.
* Ethanol <=> Acetaldehyde. Ethanol + NADP+ <=> Acetaldehyde + NADPH + H+ (R00746, EC 1.1.1.2). Catalysed by alcohol dehydrogenase (NADP+): 136984837.
* Acetaldehyde <=> Acetate. Acetaldehyde + NAD+ + H2O <=> Acetate + NADH + H+ (R00710, EC 1.2.1.3). Catalysed by aldehyde dehydrogenase (NAD+): 136972287, Aldh (136979747); aldehyde dehydrogenase family 9 member A1: 136969160; aldehyde dehydrogenase family 7 member A1: Aldh7A1 (136983514).
* Ethanol <=> Acetaldehyde. Ethanol + NAD+ <=> Acetaldehyde + NADH + H+ (R00754, EC 1.1.1.1). Catalysed by S-(hydroxymethyl)glutathione dehydrogenase / alcohol dehydrogenase: 136972139.
* (R)-S-Lactoylglutathione => (R)-Lactate. (R)-S-Lactoylglutathione + H2O <=> Glutathione + (R)-Lactate (R01736, EC 3.1.2.6). Catalysed by hydroxyacylglutathione hydrolase: tzn (136976658).
* (R)-S-Lactoylglutathione <=> Methylglyoxal. (R)-S-Lactoylglutathione <=> Glutathione + Methylglyoxal (R02530, EC 4.4.1.5). Catalysed by lactoylglutathione lyase: Glo1 (136978294).

[Modules complete in this genome]
* Pyruvate oxidation, pyruvate => acetyl-CoA (M00307)
